Organism: Rattus norvegicus (translated from human by orthology)
Modification: phosphorylation
Evidence: text mining, prediction, high-throughput screens or automatic expansion of pathway diagrams; not curated as such by hand; the effect may be indirect

Proteins and sites reported downstream:
- Ctnnb1: Ser45 [RLIMS-P; PMID 27653698]

Upstream protein: Rnf4